MapMan bin: Cell wall organisation > pectin > rhamnogalacturonan II > biosynthesis > 2-keto-3-deoxymanno-octulosonic acid (KDO) biosynthesis > KDO-8-phosphate synthase
Species: Pisum sativum
Database: MapMan bin assignment (PLAZA 5.0)
Identifier: 21.3.3.1.2.2
Parent bin: Cell wall organisation > pectin > rhamnogalacturonan II > biosynthesis > 2-keto-3-deoxymanno-octulosonic acid (KDO) biosynthesis

Genes assigned to this bin (1):
- Psat3g099560
